RNA biosynthesis > RNA polymerase II-dependent transcription > transcription initiation > TFIIh basal transcription factor complex > CAK kinase module > scaffolding component TFB3
Miscanthus sinensis, MapMan bin assignment (PLAZA 5.0)

Identifier: 15.3.3.5.2.3
Parent bin: RNA biosynthesis > RNA polymerase II-dependent transcription > transcription initiation > TFIIh basal transcription factor complex > CAK kinase module

Genes assigned to this bin (3):
- Misin07G239400
- Misin13G176000
- Misin18G081500
